Polyisoprenoid biosynthesis

Organism: Cucumis melo
Source: Plant Reactome R-CML-1119367; GO: isoprenoid biosynthetic process (GO:0008299)

Inferred computationally, by protein orthology, from the curated rice pathway; names of forms and residue numbers follow that pathway's proteins.

Parent pathway: Secondary metabolism

Steps (the source gives no order):

Step 1. isopentenyl-diphosphate delta-isomerase
Equation: IPPP => DMAPP
Takes place in: plastid stroma
Catalyst: Homologues of hydrolase (LOC_OS05G34180.1), isopentenyl-diphosphate delta-isomerase activity (EC 5.3.3.2)
Where:
  IPPP = isopentenyl diphosphate(3-)
  DMAPP = prenyl diphosphate
  Homologues of hydrolase (LOC_OS05G34180.1) = any of LOC103485883, LOC103487224
Follows, from another pathway: 1-hydroxy-2-methyl-2-(E)-butenyl 4-diphosphate+NAD(P)H+H+->delta3-isopentenyl-PP+NAD(P)++H2O (in Methylerythritol phosphate pathway)

Step 2. a trans-polyisoprenyln-PP+delta3-isopentenyl-PP->a trans-polyisoprenyln-PP+diphosphate
Equation: a trans-polyisoprenyln-PP + IPPP => a trans-polyisoprenyln-PP + PPi
Takes place in: plastid stroma
Catalyst: LOC103492962, transferase activity, transferring alkyl or aryl (other than methyl) groups (EC 2.5, 2.5.1)

Step 3. di-trans,poly-cis-decaprenylcistransferase
Equation: a cis,trans-polyisoprenyln-PP + IPPP => a cis,trans-polyisoprenyln-PP + PPi
Takes place in: plastid stroma
Catalyst: LOC103495396, transferase activity, transferring alkyl or aryl (other than methyl) groups (EC 2.5, 2.5.1)

Participating genes (4): LOC103485883, LOC103487224, LOC103492962, LOC103495396